Organism: Mycolicibacterium rhodesiae NBB3. Proteins placed by automatic annotation (unreviewed entries).

Sub-pathway: 7,8-dihydroneopterin triphosphate from GTP
Step 1 of 1: GTP cyclohydrolase I (EC 3.5.4.16). Genes: folE (MycrhN_0180, G8RHM4), folE (MycrhN_2193, G8RS01)
  GTP + H2O = 7,8-dihydroneopterin 3'-triphosphate + formate + H(+) [RHEA:17473]

Pathway: 7,8-dihydroneopterin triphosphate biosynthesis (cofactor biosynthesis) in Mycolicibacterium rhodesiae NBB3.
